LOC104826213 targets
Tarenaya hassleriana, PlantRegMap

Product: ethylene-responsive transcription factor 15-like
Method: promoter scan with the factor's binding motif, no further support

Genes with the motif in their promoter (1918):
LOC104798337, LOC104798338, LOC104798347, LOC104798352, LOC104798371, LOC104798428, LOC104798452, LOC104798459, LOC104798501, LOC104798516, LOC104798526, LOC104798536, LOC104798553, LOC104798555, LOC104798565, LOC104798566, LOC104798567, LOC104798624, LOC104798643, LOC104798647, LOC104798668, LOC104798669, LOC104798694, LOC104798696, LOC104798717,
LOC104798732, LOC104798752, LOC104798783, LOC104798793, LOC104798799, LOC104798820, LOC104798831, LOC104798835, LOC104798836, LOC104798861, LOC104798871, LOC104798879, LOC104798886, LOC104798891, LOC104798898, LOC104798918, LOC104798939, LOC104798940, LOC104798944, LOC104798966, LOC104798968, LOC104799026, LOC104799042, LOC104799044, LOC104799049,
LOC104799069, LOC104799071, LOC104799099, LOC104799102, LOC104799103, LOC104799110, LOC104799127, LOC104799144, LOC104799146, LOC104799158, LOC104799165, LOC104799179, LOC104799186, LOC104799193, LOC104799222, LOC104799263, LOC104799293, LOC104799312, LOC104799319, LOC104799322, LOC104799328, LOC104799357, LOC104799360, LOC104799380, LOC104799381,
LOC104799432, LOC104799460, LOC104799464, LOC104799479, LOC104799498, LOC104799548, LOC104799574, LOC104799576, LOC104799598, LOC104799610, LOC104799621, LOC104799627, LOC104799643, LOC104799647, LOC104799657, LOC104799660, LOC104799670, LOC104799704, LOC104799720, LOC104799734, LOC104799735, LOC104799741, LOC104799764, LOC104799770, LOC104799781,
LOC104799825, LOC104799861, LOC104799862, LOC104799874, LOC104799885, LOC104799900, LOC104799941, LOC104799951, LOC104799978, LOC104799981, LOC104799987, LOC104799996, LOC104800002, LOC104800003, LOC104800020, LOC104800025, LOC104800026, LOC104800043, LOC104800053, LOC104800095, LOC104800108, LOC104800122, LOC104800129, LOC104800134, LOC104800147,
LOC104800169, LOC104800187, LOC104800192, LOC104800193, LOC104800261, LOC104800270, LOC104800275, LOC104800344, LOC104800368, LOC104800376, LOC104800385, LOC104800388, LOC104800401, LOC104800403, LOC104800415, LOC104800433, LOC104800448, LOC104800472, LOC104800474, LOC104800505, LOC104800525, LOC104800539, LOC104800557, LOC104800579, LOC104800580,
LOC104800582, LOC104800610, LOC104800624, LOC104800625, LOC104800627, LOC104800705, LOC104800708, LOC104800715, LOC104800726, LOC104800752, LOC104800761, LOC104800779, LOC104800818, LOC104800865, LOC104800871, LOC104800880, LOC104800893, LOC104800906, LOC104800907, LOC104800913, LOC104800923, LOC104800940, LOC104800945, LOC104800957, LOC104800968,
LOC104800969, LOC104800981, LOC104800983, LOC104801027, LOC104801062, LOC104801065, LOC104801075, LOC104801100, LOC104801105, LOC104801129, LOC104801143, LOC104801146, LOC104801154, LOC104801180, LOC104801231, LOC104801243, LOC104801246, LOC104801249, LOC104801250, LOC104801259, LOC104801266, LOC104801326, LOC104801349, LOC104801355, LOC104801364,
LOC104801377, LOC104801396, LOC104801408, LOC104801409, LOC104801425, LOC104801441, LOC104801442, LOC104801465, LOC104801471, LOC104801517, LOC104801523, LOC104801526, LOC104801555, LOC104801576, LOC104801613, LOC104801617, LOC104801627, LOC104801634, LOC104801636, LOC104801638, LOC104801653, LOC104801673, LOC104801674, LOC104801683, LOC104801687,
LOC104801705, LOC104801707, LOC104801709, LOC104801712, LOC104801726, LOC104801745, LOC104801746, LOC104801754, LOC104801760, LOC104801801, LOC104801809, LOC104801814, LOC104801823, LOC104801824, LOC104801873, LOC104801910, LOC104801929, LOC104801934, LOC104801936, LOC104801942, LOC104801943, LOC104801952, LOC104801958, LOC104801979, LOC104801995,
LOC104801999, LOC104802009, LOC104802017, LOC104802035, LOC104802037, LOC104802049, LOC104802091, LOC104802097, LOC104802101, LOC104802132, LOC104802148, LOC104802151, LOC104802157, LOC104802174, LOC104802180, LOC104802189, LOC104802209, LOC104802241, LOC104802244, LOC104802245, LOC104802266, LOC104802276, LOC104802288, LOC104802292, LOC104802300,
LOC104802306, LOC104802338, LOC104802342, LOC104802355, LOC104802417, LOC104802427, LOC104802439, LOC104802471, LOC104802476, LOC104802516, LOC104802554, LOC104802567, LOC104802577, LOC104802606, LOC104802614, LOC104802630, LOC104802642, LOC104802661, LOC104802664, LOC104802670, LOC104802684, LOC104802700, LOC104802714, LOC104802716, LOC104802718,
LOC104802723, LOC104802724, LOC104802750, LOC104802756, LOC104802829, LOC104802830, LOC104802867, LOC104802901, LOC104802905, LOC104802919, LOC104802925, LOC104802930, LOC104802952, LOC104802969, LOC104802972, LOC104802973, LOC104802977, LOC104802993, LOC104803002, LOC104803013, LOC104803014, LOC104803026, LOC104803050, LOC104803064, LOC104803081,
LOC104803085, LOC104803093, LOC104803098, LOC104803111, LOC104803135, LOC104803157, LOC104803185, LOC104803186, LOC104803203, LOC104803224, LOC104803230, LOC104803234, LOC104803237, LOC104803244, LOC104803288, LOC104803306, LOC104803327, LOC104803340, LOC104803387, LOC104803389, LOC104803392, LOC104803406, LOC104803407, LOC104803413, LOC104803415,
LOC104803422, LOC104803427, LOC104803452, LOC104803457, LOC104803487, LOC104803501, LOC104803508, LOC104803527, LOC104803544, LOC104803555, LOC104803556, LOC104803602, LOC104803669, LOC104803678, LOC104803693, LOC104803717, LOC104803725, LOC104803730, LOC104803734, LOC104803748, LOC104803779, LOC104803865, LOC104803886, LOC104803889, LOC104803891,
LOC104803896, LOC104803905, LOC104803961, LOC104803963, LOC104803974, LOC104803986, LOC104804015, LOC104804025, LOC104804033, LOC104804044, LOC104804053, LOC104804058, LOC104804075, LOC104804180, LOC104804220, LOC104804221, LOC104804234, LOC104804253, LOC104804264, LOC104804280, LOC104804281, LOC104804296, LOC104804346, LOC104804357, LOC104804388,
LOC104804453, LOC104804455, LOC104804490, LOC104804504, LOC104804513, LOC104804515, LOC104804519, LOC104804526, LOC104804531, LOC104804553, LOC104804556, LOC104804586, LOC104804593, LOC104804602, LOC104804613, LOC104804621, LOC104804629, LOC104804635, LOC104804636, LOC104804639, LOC104804641, LOC104804642, LOC104804649, LOC104804659, LOC104804660,
LOC104804681, LOC104804710, LOC104804727, LOC104804786, LOC104804787, LOC104804805, LOC104804806, LOC104804833, LOC104804835, LOC104804853, LOC104804859, LOC104804899, LOC104804927, LOC104804933, LOC104804935, LOC104804938, LOC104804949, LOC104804954, LOC104804963, LOC104804967, LOC104804970, LOC104804989, LOC104805007, LOC104805008, LOC104805045,
LOC104805049, LOC104805050, LOC104805056, LOC104805057, LOC104805066, LOC104805071, LOC104805087, LOC104805120, LOC104805126, LOC104805130, LOC104805140, LOC104805142, LOC104805158, LOC104805159, LOC104805179, LOC104805240, LOC104805267, LOC104805306, LOC104805314, LOC104805324, LOC104805328, LOC104805348, LOC104805372, LOC104805378, LOC104805397,
LOC104805442, LOC104805532, LOC104805542, LOC104805544, LOC104805555, LOC104805557, LOC104805563, LOC104805564, LOC104805583, LOC104805592, LOC104805593, LOC104805600, LOC104805624, LOC104805628, LOC104805635, LOC104805642, LOC104805645, LOC104805649, LOC104805653, LOC104805693, LOC104805714, LOC104805721, LOC104805722, LOC104805726, LOC104805729,
LOC104805746, LOC104805762, LOC104805768, LOC104805792, LOC104805801, LOC104805806, LOC104805865, LOC104805931, LOC104805943, LOC104805946, LOC104805958, LOC104805972, LOC104805980, LOC104806011, LOC104806014, LOC104806035, LOC104806050, LOC104806055, LOC104806058, LOC104806066, LOC104806085, LOC104806088, LOC104806101, LOC104806119, LOC104806146,
LOC104806167, LOC104806168, LOC104806178, LOC104806181, LOC104806189, LOC104806229, LOC104806233, LOC104806275, LOC104806278, LOC104806281, LOC104806284, LOC104806289, LOC104806309, LOC104806332, LOC104806344, LOC104806371, LOC104806372, LOC104806376, LOC104806390, LOC104806400, LOC104806404, LOC104806409, LOC104806410, LOC104806412, LOC104806431,
LOC104806447, LOC104806452, LOC104806485, LOC104806490, LOC104806491, LOC104806507, LOC104806519, LOC104806521, LOC104806624, LOC104806664, LOC104806666, LOC104806747, LOC104806752, LOC104806756, LOC104806757, LOC104806773, LOC104806778, LOC104806791, LOC104806793, LOC104806815, LOC104806835, LOC104806843, LOC104806876, LOC104806882, LOC104806897,
LOC104806901, LOC104806934, LOC104806935, LOC104806936, LOC104806937, LOC104806938, LOC104806989, LOC104807002, LOC104807022, LOC104807029, LOC104807030, LOC104807044, LOC104807045, LOC104807046, LOC104807098, LOC104807099, LOC104807102, LOC104807106, LOC104807125, LOC104807145, LOC104807147, LOC104807149, LOC104807157, LOC104807171, LOC104807187,
LOC104807205, LOC104807245, LOC104807246, LOC104807248, LOC104807300, LOC104807359, LOC104807361, LOC104807363, LOC104807365, LOC104807371, LOC104807382, LOC104807401, LOC104807403, LOC104807411, LOC104807432, LOC104807434, LOC104807435, LOC104807459, LOC104807464, LOC104807474, LOC104807487, LOC104807500, LOC104807515, LOC104807526, LOC104807538,
LOC104807556, LOC104807621, LOC104807657, LOC104807678, LOC104807679, LOC104807690, LOC104807700, LOC104807722, LOC104807777, LOC104807794, LOC104807800, LOC104807801, LOC104807805, LOC104807806, LOC104807837, LOC104807843, LOC104807872, LOC104807895, LOC104807898, LOC104807905, LOC104807971, LOC104807972, LOC104807987, LOC104807990, LOC104807993,
LOC104808004, LOC104808005, LOC104808029, LOC104808069, LOC104808074, LOC104808081, LOC104808121, LOC104808150, LOC104808152, LOC104808196, LOC104808203, LOC104808217, LOC104808222, LOC104808223, LOC104808225, LOC104808236, LOC104808248, LOC104808256, LOC104808262, LOC104808272, LOC104808285, LOC104808309, LOC104808315, LOC104808317, LOC104808411,
LOC104808421, LOC104808422, LOC104808439, LOC104808491, LOC104808496, LOC104808512, LOC104808545, LOC104808558, LOC104808568, LOC104808581, LOC104808585, LOC104808590, LOC104808623, LOC104808673, LOC104808680, LOC104808716, LOC104808752, LOC104808763, LOC104808792, LOC104808796, LOC104808836, LOC104808839, LOC104808849, LOC104808854, LOC104808856,
LOC104808878, LOC104808882, LOC104808899, LOC104808908, LOC104808924, LOC104808925, LOC104808927, LOC104808974, LOC104808993, LOC104808994, LOC104809015, LOC104809016, LOC104809028, LOC104809029, LOC104809037, LOC104809039, LOC104809048, LOC104809076, LOC104809077, LOC104809088, LOC104809095, LOC104809117, LOC104809125, LOC104809127, LOC104809168,
LOC104809169, LOC104809173, LOC104809175, LOC104809176, LOC104809180, LOC104809214, LOC104809229, LOC104809231, LOC104809236, LOC104809239, LOC104809254, LOC104809264, LOC104809299, LOC104809323, LOC104809332, LOC104809337, LOC104809348, LOC104809392, LOC104809414, LOC104809471, LOC104809476, LOC104809493, LOC104809498, LOC104809499, LOC104809537,
LOC104809541, LOC104809542, LOC104809543, LOC104809569, LOC104809576, LOC104809595, LOC104809607, LOC104809664, LOC104809683, LOC104809684, LOC104809691, LOC104809695, LOC104809701, LOC104809702, LOC104809738, LOC104809759, LOC104809760, LOC104809761, LOC104809762, LOC104809767, LOC104809769, LOC104809783, LOC104809808, LOC104809818, LOC104809847,
LOC104809850, LOC104809858, LOC104809861, LOC104809879, LOC104809922, LOC104809952, LOC104809956, LOC104809967, LOC104809988, LOC104810014, LOC104810059, LOC104810140, LOC104810150, LOC104810156, LOC104810181, LOC104810189, LOC104810196, LOC104810197, LOC104810198, LOC104810199, LOC104810220, LOC104810229, LOC104810247, LOC104810298, LOC104810322,
LOC104810330, LOC104810358, LOC104810360, LOC104810388, LOC104810390, LOC104810394, LOC104810401, LOC104810405, LOC104810418, LOC104810437, LOC104810446, LOC104810481, LOC104810491, LOC104810514, LOC104810537, LOC104810580, LOC104810581, LOC104810588, LOC104810603, LOC104810606, LOC104810609, LOC104810610, LOC104810676, LOC104810690, LOC104810695,
LOC104810732, LOC104810757, LOC104810763, LOC104810770, LOC104810778, LOC104810806, LOC104810812, LOC104810828, LOC104810882, LOC104810890, LOC104810923, LOC104810927, LOC104810930, LOC104810931, LOC104810939, LOC104810941, LOC104810951, LOC104810973, LOC104810974, LOC104810982, LOC104811004, LOC104811009, LOC104811013, LOC104811045, LOC104811053,
LOC104811054, LOC104811073, LOC104811079, LOC104811089, LOC104811090, LOC104811098, LOC104811109, LOC104811134, LOC104811148, LOC104811155, LOC104811177, LOC104811181, LOC104811203, LOC104811211, LOC104811214, LOC104811222, LOC104811227, LOC104811230, LOC104811241, LOC104811266, LOC104811267, LOC104811278, LOC104811309, LOC104811314, LOC104811326,
LOC104811372, LOC104811413, LOC104811499, LOC104811502, LOC104811504, LOC104811513, LOC104811514, LOC104811516, LOC104811566, LOC104811569, LOC104811571, LOC104811597, LOC104811602, LOC104811622, LOC104811624, LOC104811628, LOC104811635, LOC104811641, LOC104811652, LOC104811683, LOC104811685, LOC104811689, LOC104811692, LOC104811734, LOC104811760,
LOC104811789, LOC104811801, LOC104811802, LOC104811803, LOC104811817, LOC104811834, LOC104811836, LOC104811885, LOC104811887, LOC104811912, LOC104811916, LOC104811920, LOC104812013, LOC104812043, LOC104812070, LOC104812093, LOC104812110, LOC104812111, LOC104812128, LOC104812172, LOC104812182, LOC104812205, LOC104812241, LOC104812246, LOC104812266,
LOC104812277, LOC104812291, LOC104812293, LOC104812342, LOC104812345, LOC104812357, LOC104812358, LOC104812383, LOC104812385, LOC104812393, LOC104812397, LOC104812400, LOC104812420, LOC104812440, LOC104812467, LOC104812472, LOC104812499, LOC104812528, LOC104812545, LOC104812551, LOC104812562, LOC104812574, LOC104812580, LOC104812592, LOC104812617,
LOC104812709, LOC104812711, LOC104812712, LOC104812726, LOC104812727, LOC104812781, LOC104812790, LOC104812824, LOC104812828, LOC104812869, LOC104812881, LOC104812901, LOC104812904, LOC104812917, LOC104812931, LOC104812964, LOC104812991, LOC104812999, LOC104813000, LOC104813014, LOC104813015, LOC104813019, LOC104813023, LOC104813028, LOC104813037,
LOC104813054, LOC104813057, LOC104813086, LOC104813088, LOC104813097, LOC104813120, LOC104813128, LOC104813186, LOC104813206, LOC104813217, LOC104813238, LOC104813241, LOC104813262, LOC104813263, LOC104813268, LOC104813274, LOC104813279, LOC104813289, LOC104813290, LOC104813308, LOC104813311, LOC104813319, LOC104813330, LOC104813336, LOC104813337,
LOC104813351, LOC104813383, LOC104813389, LOC104813433, LOC104813436, LOC104813438, LOC104813453, LOC104813459, LOC104813473, LOC104813519, LOC104813521, LOC104813523, LOC104813528, LOC104813540, LOC104813566, LOC104813568, LOC104813583, LOC104813623, LOC104813642, LOC104813675, LOC104813680, LOC104813692, LOC104813736, LOC104813748, LOC104813756,
LOC104813771, LOC104813778, LOC104813780, LOC104813814, LOC104813848, LOC104813851, LOC104813864, LOC104813865, LOC104813923, LOC104813928, LOC104813947, LOC104813960, LOC104814003, LOC104814021, LOC104814037, LOC104814052, LOC104814065, LOC104814069, LOC104814127, LOC104814128, LOC104814134, LOC104814163, LOC104814172, LOC104814180, LOC104814197,
LOC104814263, LOC104814284, LOC104814340, LOC104814358, LOC104814364, LOC104814377, LOC104814390, LOC104814395, LOC104814397, LOC104814414, LOC104814415, LOC104814433, LOC104814455, LOC104814456, LOC104814481, LOC104814486, LOC104814493, LOC104814497, LOC104814542, LOC104814553, LOC104814554, LOC104814556, LOC104814570, LOC104814601, LOC104814638,
LOC104814645, LOC104814658, LOC104814664, LOC104814679, LOC104814682, LOC104814694, LOC104814697, LOC104814718, LOC104814729, LOC104814747, LOC104814805, LOC104814812, LOC104814817, LOC104814860, LOC104814861, LOC104814862, LOC104814892, LOC104814932, LOC104814951, LOC104814957, LOC104814987, LOC104814992, LOC104814993, LOC104815013, LOC104815042,
LOC104815093, LOC104815137, LOC104815151, LOC104815152, LOC104815183, LOC104815213, LOC104815249, LOC104815254, LOC104815280, LOC104815282, LOC104815292, LOC104815293, LOC104815310, LOC104815314, LOC104815338, LOC104815349, LOC104815360, LOC104815392, LOC104815405, LOC104815409, LOC104815419, LOC104815446, LOC104815451, LOC104815512, LOC104815539,
LOC104815541, LOC104815543, LOC104815549, LOC104815571, LOC104815577, LOC104815582, LOC104815612, LOC104815645, LOC104815655, LOC104815663, LOC104815664, LOC104815674, LOC104815686, LOC104815687, LOC104815794, LOC104815796, LOC104815799, LOC104815802, LOC104815816, LOC104815824, LOC104815848, LOC104815851, LOC104815852, LOC104815853, LOC104815854,
LOC104815866, LOC104815887, LOC104815890, LOC104815902, LOC104815917, LOC104815929, LOC104815962, LOC104815972, LOC104815987, LOC104816021, LOC104816043, LOC104816054, LOC104816064, LOC104816068, LOC104816077, LOC104816087, LOC104816093, LOC104816099, LOC104816110, LOC104816115, LOC104816135, LOC104816141, LOC104816150, LOC104816178, LOC104816183,
LOC104816201, LOC104816202, LOC104816210, LOC104816218, LOC104816244, LOC104816254, LOC104816261, LOC104816263, LOC104816269, LOC104816286, LOC104816314, LOC104816332, LOC104816364, LOC104816369, LOC104816378, LOC104816384, LOC104816385, LOC104816390, LOC104816394, LOC104816407, LOC104816439, LOC104816441, LOC104816449, LOC104816453, LOC104816471,
LOC104816479, LOC104816480, LOC104816487, LOC104816495, LOC104816501, LOC104816539, LOC104816542, LOC104816547, LOC104816576, LOC104816585, LOC104816589, LOC104816595, LOC104816596, LOC104816601, LOC104816607, LOC104816611, LOC104816616, LOC104816617, LOC104816619, LOC104816628, LOC104816649, LOC104816658, LOC104816660, LOC104816667, LOC104816676,
LOC104816709, LOC104816710, LOC104816739, LOC104816740, LOC104816746, LOC104816764, LOC104816783, LOC104816793, LOC104816806, LOC104816823, LOC104816829, LOC104816832, LOC104816870, LOC104816903, LOC104816948, LOC104816949, LOC104816950, LOC104816965, LOC104816972, LOC104816993, LOC104817013, LOC104817040, LOC104817045, LOC104817086, LOC104817101,
LOC104817102, LOC104817118, LOC104817127, LOC104817129, LOC104817202, LOC104817205, LOC104817206, LOC104817209, LOC104817235, LOC104817239, LOC104817240, LOC104817259, LOC104817267, LOC104817294, LOC104817312, LOC104817315, LOC104817324, LOC104817335, LOC104817338, LOC104817370, LOC104817376, LOC104817379, LOC104817399, LOC104817405, LOC104817416,
LOC104817426, LOC104817439, LOC104817441, LOC104817449, LOC104817453, LOC104817465, LOC104817484, LOC104817486, LOC104817489, LOC104817493, LOC104817497, LOC104817517, LOC104817555, LOC104817556, LOC104817561, LOC104817586, LOC104817614, LOC104817645, LOC104817662, LOC104817671, LOC104817699, LOC104817738, LOC104817748, LOC104817759, LOC104817780,
LOC104817791, LOC104817795, LOC104817822, LOC104817826, LOC104817830, LOC104817837, LOC104817843, LOC104817851, LOC104817917, LOC104817947, LOC104817949, LOC104817950, LOC104817957, LOC104818025, LOC104818031, LOC104818033, LOC104818042, LOC104818048, LOC104818050, LOC104818065, LOC104818068, LOC104818101, LOC104818117, LOC104818118, LOC104818129,
LOC104818130, LOC104818136, LOC104818170, LOC104818220, LOC104818222, LOC104818224, LOC104818254, LOC104818290, LOC104818311, LOC104818315, LOC104818323, LOC104818342, LOC104818349, LOC104818382, LOC104818440, LOC104818446, LOC104818482, LOC104818502, LOC104818515, LOC104818524, LOC104818525, LOC104818528, LOC104818529, LOC104818530, LOC104818544,
LOC104818547, LOC104818551, LOC104818576, LOC104818606, LOC104818622, LOC104818625, LOC104818634, LOC104818635, LOC104818648, LOC104818690, LOC104818693, LOC104818697, LOC104818698, LOC104818699, LOC104818724, LOC104818726, LOC104818759, LOC104818804, LOC104818807, LOC104818809, LOC104818821, LOC104818825, LOC104818832, LOC104818841, LOC104818860,
LOC104818917, LOC104818924, LOC104818935, LOC104818987, LOC104818989, LOC104819036, LOC104819037, LOC104819059, LOC104819092, LOC104819105, LOC104819120, LOC104819123, LOC104819151, LOC104819168, LOC104819180, LOC104819203, LOC104819218, LOC104819227, LOC104819239, LOC104819250, LOC104819264, LOC104819277, LOC104819297, LOC104819302, LOC104819308,
LOC104819323, LOC104819325, LOC104819326, LOC104819327, LOC104819337, LOC104819339, LOC104819392, LOC104819410, LOC104819422, LOC104819441, LOC104819448, LOC104819473, LOC104819487, LOC104819500, LOC104819505, LOC104819507, LOC104819520, LOC104819543, LOC104819558, LOC104819620, LOC104819635, LOC104819641, LOC104819643, LOC104819676, LOC104819735,
LOC104819737, LOC104819748, LOC104819749, LOC104819773, LOC104819795, LOC104819797, LOC104819818, LOC104819825, LOC104819826, LOC104819865, LOC104819879, LOC104820024, LOC104820026, LOC104820034, LOC104820052, LOC104820080, LOC104820087, LOC104820096, LOC104820152, LOC104820165, LOC104820169, LOC104820173, LOC104820180, LOC104820195, LOC104820199,
LOC104820247, LOC104820248, LOC104820256, LOC104820265, LOC104820266, LOC104820291, LOC104820309, LOC104820313, LOC104820317, LOC104820324, LOC104820325, LOC104820341, LOC104820360, LOC104820367, LOC104820377, LOC104820387, LOC104820390, LOC104820391, LOC104820402, LOC104820427, LOC104820431, LOC104820439, LOC104820446, LOC104820475, LOC104820500,
LOC104820511, LOC104820513, LOC104820515, LOC104820562, LOC104820563, LOC104820564, LOC104820568, LOC104820574, LOC104820599, LOC104820620, LOC104820629, LOC104820637, LOC104820639, LOC104820654, LOC104820695, LOC104820701, LOC104820703, LOC104820717, LOC104820721, LOC104820724, LOC104820741, LOC104820766, LOC104820784, LOC104820789, LOC104820811,
LOC104820815, LOC104820852, LOC104820853, LOC104820857, LOC104820871, LOC104820891, LOC104820893, LOC104820894, LOC104820924, LOC104820939, LOC104820948, LOC104820949, LOC104820967, LOC104820969, LOC104820979, LOC104820980, LOC104821013, LOC104821018, LOC104821046, LOC104821157, LOC104821175, LOC104821198, LOC104821232, LOC104821238, LOC104821275,
LOC104821299, LOC104821301, LOC104821313, LOC104821314, LOC104821332, LOC104821339, LOC104821345, LOC104821346, LOC104821362, LOC104821378, LOC104821381, LOC104821388, LOC104821435, LOC104821438, LOC104821450, LOC104821496, LOC104821506, LOC104821532, LOC104821557, LOC104821570, LOC104821572, LOC104821578, LOC104821586, LOC104821611, LOC104821641,
LOC104821642, LOC104821691, LOC104821723, LOC104821784, LOC104821795, LOC104821798, LOC104821850, LOC104821870, LOC104821875, LOC104821913, LOC104821950, LOC104821955, LOC104821967, LOC104822015, LOC104822035, LOC104822072, LOC104822079, LOC104822098, LOC104822118, LOC104822124, LOC104822141, LOC104822142, LOC104822152, LOC104822163, LOC104822164,
LOC104822178, LOC104822189, LOC104822191, LOC104822194, LOC104822208, LOC104822216, LOC104822219, LOC104822237, LOC104822247, LOC104822255, LOC104822300, LOC104822304, LOC104822307, LOC104822313, LOC104822418, LOC104822423, LOC104822425, LOC104822438, LOC104822494, LOC104822515, LOC104822519, LOC104822522, LOC104822538, LOC104822557, LOC104822564,
LOC104822565, LOC104822588, LOC104822594, LOC104822607, LOC104822614, LOC104822616, LOC104822636, LOC104822637, LOC104822645, LOC104822652, LOC104822653, LOC104822657, LOC104822674, LOC104822680, LOC104822747, LOC104822752, LOC104822757, LOC104822770, LOC104822776, LOC104822805, LOC104822807, LOC104822821, LOC104822824, LOC104822826, LOC104822827,
LOC104822891, LOC104822916, LOC104822928, LOC104822929, LOC104822930, LOC104822937, LOC104822944, LOC104822947, LOC104822952, LOC104822973, LOC104822989, LOC104823022, LOC104823025, LOC104823056, LOC104823088, LOC104823090, LOC104823110, LOC104823112, LOC104823130, LOC104823157, LOC104823162, LOC104823202, LOC104823242, LOC104823265, LOC104823266,
LOC104823283, LOC104823307, LOC104823320, LOC104823325, LOC104823332, LOC104823362, LOC104823409, LOC104823412, LOC104823423, LOC104823432, LOC104823444, LOC104823473, LOC104823482, LOC104823498, LOC104823508, LOC104823526, LOC104823539, LOC104823572, LOC104823582, LOC104823600, LOC104823610, LOC104823649, LOC104823654, LOC104823676, LOC104823679,
LOC104823691, LOC104823736, LOC104823737, LOC104823751, LOC104823772, LOC104823778, LOC104823845, LOC104823863, LOC104823998, LOC104824002, LOC104824005, LOC104824007, LOC104824009, LOC104824039, LOC104824062, LOC104824070, LOC104824146, LOC104824163, LOC104824164, LOC104824188, LOC104824191, LOC104824227, LOC104824245, LOC104824259, LOC104824266,
LOC104824267, LOC104824285, LOC104824299, LOC104824304, LOC104824312, LOC104824314, LOC104824410, LOC104824456, LOC104824487, LOC104824502, LOC104824520, LOC104824533, LOC104824541, LOC104824542, LOC104824553, LOC104824554, LOC104824556, LOC104824561, LOC104824572, LOC104824575, LOC104824580, LOC104824586, LOC104824596, LOC104824662, LOC104824663,
LOC104824691, LOC104824695, LOC104824701, LOC104824738, LOC104824744, LOC104824761, LOC104824784, LOC104824813, LOC104824825, LOC104824830, LOC104824854, LOC104824886, LOC104824888, LOC104824907, LOC104824965, LOC104824968, LOC104824971, LOC104825010, LOC104825027, LOC104825029, LOC104825030, LOC104825074, LOC104825080, LOC104825081, LOC104825096,
LOC104825098, LOC104825141, LOC104825147, LOC104825174, LOC104825196, LOC104825200, LOC104825236, LOC104825245, LOC104825258, LOC104825280, LOC104825321, LOC104825333, LOC104825338, LOC104825347, LOC104825367, LOC104825377, LOC104825390, LOC104825394, LOC104825419, LOC104825426, LOC104825439, LOC104825531, LOC104825546, LOC104825550, LOC104825575,
LOC104825656, LOC104825667, LOC104825714, LOC104825745, LOC104825747, LOC104825770, LOC104825781, LOC104825785, LOC104825810, LOC104825868, LOC104825877, LOC104825894, LOC104825896, LOC104825913, LOC104825965, LOC104825999, LOC104826023, LOC104826024, LOC104826056, LOC104826077, LOC104826090, LOC104826137, LOC104826138, LOC104826151, LOC104826162,
LOC104826170, LOC104826175, LOC104826200, LOC104826209, LOC104826295, LOC104826298, LOC104826320, LOC104826328, LOC104826359, LOC104826388, LOC104826435, LOC104826442, LOC104826462, LOC104826466, LOC104826473, LOC104826477, LOC104826495, LOC104826498, LOC104826502, LOC104826504, LOC104826544, LOC104826560, LOC104826570, LOC104826574, LOC104826621,
LOC104826661, LOC104826663, LOC104826717, LOC104826718, LOC104826748, LOC104826764, LOC104826794, LOC104826809, LOC104826819, LOC104826853, LOC104826871, LOC104826889, LOC104826916, LOC104826938, LOC104826951, LOC104826957, LOC104826959, LOC104826984, LOC104827007, LOC104827015, LOC104827041, LOC104827045, LOC104827059, LOC104827067, LOC104827071,
LOC104827073, LOC104827083, LOC104827085, LOC104827106, LOC104827108, LOC104827124, LOC104827136, LOC104827157, LOC104827168, LOC104827174, LOC104827203, LOC104827204, LOC104827218, LOC104827226, LOC104827244, LOC104827248, LOC104827304, LOC104827310, LOC104827324, LOC104827325, LOC104827365, LOC104827384, LOC104827386, LOC104827387, LOC104827388,
LOC104827391, LOC104827402, LOC104827406, LOC104827422, LOC104827444, LOC104827451, LOC104827453, LOC104827482, LOC104827484, LOC104827506, LOC104827511, LOC104827540, LOC104827571, LOC104827573, LOC104827575, LOC104827603, LOC104827625, LOC104827668, LOC104827676, LOC104827680, LOC104827684, LOC104827686, LOC104827689, LOC104827705, LOC104827710,
LOC104827730, LOC104827732, LOC104827740, LOC104827741, LOC104827762, TRNAD-GUC, TRNAG-UCC, TRNAL-AAG, TRNAL-CAG, TRNAL-UAG, TRNAN-GUU, TRNAP-CGG, TRNAQ-CUG, TRNAR-UCU, TRNAS-AGA, TRNAS-GCU, TRNAT-CGU, TRNAV-UAC
